One subsystem of EMBL GEMs Nonomuraea maritima CGMCC 4 5681, a genome-scale metabolic model of Nonomuraea maritima CGMCC 4 5681: 21 reactions and 33 genes.
The model file names no subsystems; reactions are grouped by the subsystem or pathway that their identifiers have in BiGG, VMH, KEGG or MetaCyc, so a group may be only a fragment of its pathway.

1. Adenylosuccinate synthase, EC 6.3.4.4
   L-Aspartate + GTP + IMP => N6-(1,2-Dicarboxyethyl)-AMP + GDP + 2 H+ + Phosphate  (cytosol)
   Genes: WP_090774029.1

2. Adenylsuccinate lyase, EC 4.3.2.2
   N6-(1,2-Dicarboxyethyl)-AMP <=> AMP + Fumarate  (cytosol)
   Genes: WP_090766863.1

3. Adenylosuccinate lyase, EC 4.3.2.2
   (S)-2-[5-Amino-1-(5-phospho-D-ribosyl)imidazole-4-carboxamido]succinate <=> 5-Amino-1-(5-Phospho-D-ribosyl)imidazole-4-carboxamide + Fumarate  (cytosol)
   Genes: WP_090766863.1

4. Phosphoribosylaminoimidazolecarboxamide formyltransferase, EC 2.1.2.3
   10-Formyltetrahydrofolate + 5-Amino-1-(5-Phospho-D-ribosyl)imidazole-4-carboxamide <=> 5-Formamido-1-(5-phospho-D-ribosyl)imidazole-4-carboxamide + 5,6,7,8-Tetrahydrofolate  (cytosol)
   Genes: WP_090769912.1

5. IMP cyclohydrolase, EC 3.5.4.10
   H2O + IMP <=> 5-Formamido-1-(5-phospho-D-ribosyl)imidazole-4-carboxamide  (cytosol)
   Genes: WP_090769912.1

6. Phosphoribosylglycinamide formyltransferase, EC 2.1.2.2
   10-Formyltetrahydrofolate + N1-(5-Phospho-D-ribosyl)glycinamide <=> N2-Formyl-N1-(5-phospho-D-ribosyl)glycinamide + H+ + 5,6,7,8-Tetrahydrofolate  (cytosol)
   Genes: WP_090769946.1

7. Phosphoribosylformylglycinamidine synthase, EC 6.3.5.3
   ATP + N2-Formyl-N1-(5-phospho-D-ribosyl)glycinamide + L-Glutamine + H2O => ADP + 2-(Formamido)-N1-(5-phospho-D-ribosyl)acetamidine + L-Glutamate + H+ + Phosphate  (cytosol)
   Genes: WP_090770918.1 and WP_090770920.1

8. Phosphoribosylaminoimidazole synthase, EC 6.3.3.1
   ATP + 2-(Formamido)-N1-(5-phospho-D-ribosyl)acetamidine => ADP + 5-amino-1-(5-phospho-D-ribosyl)imidazole + 2 H+ + Phosphate  (cytosol)
   Genes: WP_090770897.1

9. Aspartate carbamoyltransferase, EC 2.1.3.2
   L-Aspartate + Carbamoyl phosphate => N-Carbamoyl-L-aspartate + H+ + Phosphate  (cytosol)
   Genes: WP_090771911.1

10. Dihydroorotase, EC 3.5.2.3
   (S)-Dihydroorotate + H2O <=> N-Carbamoyl-L-aspartate + H+  (cytosol)
   Genes: WP_090758682.1 or WP_090762358.1 or WP_090762539.1 or WP_090771913.1

11. CTP synthase (glutamine), EC 6.3.4.2
   ATP + L-Glutamine + H2O + UTP => ADP + CTP + L-Glutamate + 2 H+ + Phosphate  (cytosol)
   Genes: WP_090767040.1 or WP_090769267.1

12. Dihydoorotic acid dehydrogenase (quinone8)
   (S)-Dihydroorotate + Ubiquinone-8 => Orotate + Ubiquinol-8  (cytosol)
   Genes: WP_090770881.1

13. Orotate phosphoribosyltransferase, EC 2.4.2.10
   Orotidine 5'-phosphate + Diphosphate <=> Orotate + 5-Phospho-alpha-D-ribose 1-diphosphate  (cytosol)
   Genes: WP_090774033.1 or WP_090774044.1

14. Glutamine phosphoribosyldiphosphate amidotransferase, EC 2.4.2.14
   L-Glutamine + H2O + 5-Phospho-alpha-D-ribose 1-diphosphate => L-Glutamate + Diphosphate + 5-Phospho-beta-D-ribosylamine  (cytosol)
   Genes: WP_090770899.1 or WP_090773338.1

15. Phosphoribosylglycinamide synthase, EC 6.3.4.13
   ATP + Glycine + 5-Phospho-beta-D-ribosylamine <=> ADP + N1-(5-Phospho-D-ribosyl)glycinamide + H+ + Phosphate  (cytosol)
   Genes: WP_090774024.1

16. Dihydroorotic acid (menaquinone-8)
   (S)-Dihydroorotate + Menaquinone 8 => Menaquinol 8 + Orotate  (cytosol)
   Genes: WP_090770881.1 or (WP_090771918.1 and WP_090771974.1)

17. IMP dehydrogenase, EC 1.1.1.205
   H2O + IMP + NAD+ => H+ + NADH + Xanthosine 5'-phosphate  (cytosol)
   Genes: WP_090769798.1 or WP_090773228.1 or WP_090773410.1 or (WP_090769796.1 and WP_090769798.1 and WP_090773890.1)

18. GMP synthase, EC 6.3.5.2
   ATP + Ammonium + Xanthosine 5'-phosphate => AMP + GMP + 2 H+ + Diphosphate  (cytosol)
   Genes: WP_090761828.1

19. GMP synthase, EC 6.3.5.2
   ATP + L-Glutamine + H2O + Xanthosine 5'-phosphate => AMP + L-Glutamate + GMP + 2 H+ + Diphosphate  (cytosol)
   Genes: WP_090761828.1 or WP_090769824.1

20. Orotidine-5'-phosphate decarboxylase, EC 4.1.1.23
   H+ + Orotidine 5'-phosphate => CO2 + UMP  (cytosol)
   Genes: WP_090761845.1 or WP_090771920.1

21. Phosphoribosylaminoimidazolesuccinocarboxamide synthase, EC 6.3.2.6
   5-amino-1-(5-phospho-D-ribosyl)imidazole-4-carboxylate + L-Aspartate + ATP => (S)-2-[5-Amino-1-(5-phospho-D-ribosyl)imidazole-4-carboxamido]succinate + ADP + H+ + Phosphate  (cytosol)
   Genes: WP_090770744.1 or WP_090774025.1

Genes: WP_090766863.1, WP_090774029.1, WP_090769912.1, WP_090771911.1, WP_090767040.1, WP_090769267.1, WP_090770881.1, WP_090771918.1, WP_090771974.1, WP_090758682.1, WP_090762358.1, WP_090762539.1, WP_090771913.1, WP_090769946.1, WP_090770899.1, WP_090773338.1, WP_090761828.1, WP_090769824.1, WP_090769798.1, WP_090773228.1, WP_090773410.1, WP_090769796.1, WP_090773890.1, WP_090761845.1, WP_090771920.1, WP_090774033.1, WP_090774044.1, WP_090774024.1, WP_090770897.1, WP_090770744.1, WP_090774025.1, WP_090770918.1, WP_090770920.1

Subsystem: Purine and Pyrimidine Biosynthesis